Organism: Chara braunii
Source: MapMan bin assignment (PLAZA 5.0)

Genes assigned to this bin (1):
- CBR_g861

MapMan bin: Protein homeostasis > ubiquitin-proteasome system > ubiquitin-fold protein conjugation > SUMO conjugation (sumoylation) > SUMO E3 ligase activities > E3 ligase (HPY2/NSE2)
Identifier: 19.2.2.2.4.2
Parent bin: Protein homeostasis > ubiquitin-proteasome system > ubiquitin-fold protein conjugation > SUMO conjugation (sumoylation) > SUMO E3 ligase activities
